Synthesis of glycosylphosphatidylinositol (GPI)

Organism: Sus scrofa
Source: Reactome R-SSC-162710; GO: GPI anchor biosynthetic process (GO:0006506)

Inferred computationally, by protein orthology, from the curated human pathway; names of forms and residue numbers follow that pathway's proteins.

References, PMID: 15208306, 15632136, 11102867

Parent pathway: Post-translational modification: synthesis of GPI-anchored proteins

Steps in order:

Step 1. mannose(a1-4)glucosaminyl-acyl-PI + phosphatidylethanolamine -> (ethanolamineP) mannose(al1-4)glucosaminyl-acyl-PI + diacylglycerol
Reaction: mannose (a1-4) glucosaminyl-acyl-PI [lumenal side of endoplasmic reticulum membrane] + PE [endoplasmic reticulum membrane] → DAG [endoplasmic reticulum membrane] + (ethanolamineP) mannose (a1-4) glucosaminyl-acyl-PI [lumenal side of endoplasmic reticulum membrane]
Enzyme or catalyst: PIGN [endoplasmic reticulum membrane], mannose-ethanolamine phosphotransferase activity
Where:
  mannose (a1-4) glucosaminyl-acyl-PI = 6-O-[alpha-D-mannosyl-(1->4)-alpha-D-glucosaminyl]-O-acyl-1-phosphatidyl-1D-myo-inositol
  PE = phosphatidylethanolamine zwitterion
  DAG = 1,2-diacyl-sn-glycerol
References, PMID: 11159918, 10574991, 10069808
Followed by: step 2

Step 2. (ethanolamineP) mannose (a1-4) glucosaminyl-acyl-PI + dolichol phosphate D-mannose -> mannose (a1-6) (ethanolamineP) mannose (a1-4) glucosaminyl-acyl-PI + dolichol phosphate
Reaction: (ethanolamineP) mannose (a1-4) glucosaminyl-acyl-PI [lumenal side of endoplasmic reticulum membrane] + DOLP-Man [lumenal side of endoplasmic reticulum membrane] → dolichyl phosphate [endoplasmic reticulum membrane] + mannose (a1-6) (ethanolamineP) mannose (a1-4) glucosaminyl-acyl-PI [lumenal side of endoplasmic reticulum membrane]
Enzyme or catalyst: PIGV [endoplasmic reticulum membrane], GPI mannosyltransferase activity (EC 2.4.1)
Where:
  DOLP-Man = dolichyl beta-D-mannosyl phosphate(1-)
  mannose (a1-6) (ethanolamineP) mannose (a1-4) glucosaminyl-acyl-PI = 6-O-{alpha-D-mannosyl-(1->6)-2-O-[(2-aminoethyl)phosphoryl]-alpha-D-mannosyl-(1->4)-alpha-D-glucosaminyl}-O-acyl-1-phosphatidyl-1D-myo-inositol
References, PMID: 15720390, 15623507
Followed by: step 3

Step 3. mannose (a1-6) (ethanolamineP) mannose (a1-4) glucosaminyl-acyl-PI + dolichol phosphate D-mannose -> mannose (a1-2) mannose (a1-6) (ethanolamineP) mannose (a1-4) glucosaminyl-acyl-PI + dolichol phosphate
Reaction: mannose (a1-6) (ethanolamineP) mannose (a1-4) glucosaminyl-acyl-PI [lumenal side of endoplasmic reticulum membrane] + DOLP-Man [lumenal side of endoplasmic reticulum membrane] → dolichyl phosphate [endoplasmic reticulum membrane] + mannose (a1-2) mannose (a1-6) (ethanolamineP) mannose (a1-4) glucosaminyl-acyl-PI [lumenal side of endoplasmic reticulum membrane]
Enzyme or catalyst: PIGB [endoplasmic reticulum membrane], GPI mannosyltransferase activity (EC 2.4.1)
Where:
  mannose (a1-2) mannose (a1-6) (ethanolamineP) mannose (a1-4) glucosaminyl-acyl-PI = 6-O-{alpha-D-mannosyl-(1->2)-alpha-D-mannosyl-(1->6)-2-O-[(2-aminoethyl)phosphoryl]-alpha-D-mannosyl-(1->4)-alpha-D-glucosaminyl}-O-acyl-1-phosphatidyl-1D-myo-inositol
References, PMID: 8861954
Followed by: step 4

Step 4. mannose (a1-2) mannose (a1-6) (ethanolamineP) mannose (a1-4) glucosaminyl-acyl-PI -> mannose (a1) mannose (a1-2) mannose (a1-6) (ethanolamineP) mannose (a1-4) glucosaminyl-acyl-PI
Reaction: mannose (a1-2) mannose (a1-6) (ethanolamineP) mannose (a1-4) glucosaminyl-acyl-PI + DOLP-Man → mannose (a1) mannose (a1-2) mannose (a1-6) (ethanolamineP) mannose (a1-4) glucosaminyl-acyl-PI
Takes place in: lumenal side of endoplasmic reticulum membrane
Enzyme or catalyst: PIGZ [endoplasmic reticulum membrane], mannosyltransferase activity (EC 2.4.1)
References, PMID: 15208306

Step 5. phosphatidylinositol + UDP-N-acetyl-D-glucosamine -> N-acetylglucosaminyl-PI + UDP
Reaction: PI [endoplasmic reticulum membrane] + UDP-GlcNAc [cytosol] → UDP [cytosol] + H+ [cytosol] + GlcNAc-PI [cytoplasmic side of endoplasmic reticulum membrane]
Enzyme or catalyst: GPI-GnT [endoplasmic reticulum membrane], UDP-glycosyltransferase activity (active unit: PIGA)
Where:
  PI = 1-phosphatidyl-1D-myo-inositol(1-)
  UDP-GlcNAc = UDP-N-acetyl-alpha-D-glucosamine(2-)
  GlcNAc-PI = 6-(N-acetyl-alpha-D-glucosaminyl)-1-phosphatidyl-1D-myo-inositol(1-)
  GPI-GnT = complex of LOC110256448, PIGA, PIGP(1-158), PIGH, PIGC, DPM2, PIGQ-2
References, PMID: 16162815, 9463366, 10944123, 8900170
Followed by: step 6

Step 6. N-acetylglucosaminyl-PI + H2O -> glucosaminyl-PI + acetate
Reaction: H2O [cytosol] + GlcNAc-PI [cytoplasmic side of endoplasmic reticulum membrane] → GlcN-PI [cytoplasmic side of endoplasmic reticulum membrane] + CH3COO- [cytosol]
Enzyme or catalyst: PIGL [endoplasmic reticulum membrane], N-acetylglucosaminylphosphatidylinositol deacetylase activity (EC 3.5.1.89)
Where:
  GlcN-PI = 6-(alpha-D-glucosaminyl)-1-phosphatidyl-1D-myo-inositol zwitterion
  CH3COO- = acetic acid
References, PMID: 10089216, 14742432
Followed by: step 7

Step 7. glucosaminyl-PI + fatty acyl-CoA -> glucosaminyl-acyl-PI + CoA-SH
Reaction: GlcN-PI [cytoplasmic side of endoplasmic reticulum membrane] + FACoA [cytosol] → GlcN-acyl-PI [cytoplasmic side of endoplasmic reticulum membrane] + CoA-SH [cytosol]
Enzyme or catalyst: PIGW [endoplasmic reticulum membrane], obsolete O-acyltransferase activity (EC 2.3.1)
Where:
  FACoA = fatty acyl-CoA(4-)
  GlcN-acyl-PI = acylglucosaminylphosphatidylinositol
  CoA-SH = coenzyme A(4-)
References, PMID: 14517336

Participating genes (13): DPM2, LOC110256448, PIGA, PIGB, PIGC, PIGH, PIGL, PIGN, PIGP, PIGQ, PIGV, PIGW, PIGZ